A KEGG organism pathway
Organism: Streptomyces fildesensis DSM 41987 (Prokaryotes > Bacteria > Actinomycetota > Kitasatosporales)
Derived from the reference map by orthology, which does not show that the pathway is active here.
Only part of this genome's gene assignments is listed here.

[Reactions]
D-Glyceraldehyde 3-phosphate <=> Glycerone phosphate (R01015, EC 5.3.1.1). Catalysed by triosephosphate isomerase (TIM): tpiA (ACQFX6_11485).

Name of this pathway: Fructose and mannose metabolism - Streptomyces fildesensis DSM 41987
KEGG pathway sfil00051
Class: Metabolism > Carbohydrate metabolism
